SapurV1A.0063s0360 targets
Salix purpurea, PlantRegMap

Method: promoter motif matches that lie in conserved elements or pass the FunTFBS conservation filter

Targets with a functional binding site (FunTFBS) (14):
SapurV1A.0002s0730, SapurV1A.0012s0840, SapurV1A.0047s0090, SapurV1A.0491s0050, SapurV1A.0491s0060, SapurV1A.0602s0010, SapurV1A.0622s0110, SapurV1A.0660s0100, SapurV1A.0757s0070, SapurV1A.1422s0010, SapurV1A.1746s0020, SapurV1A.2242s0030, SapurV1A.2530s0010, SapurV1A.4013s0010

Targets with a motif in a conserved element (57):
SapurV1A.2415s0040, SapurV1A.0775s0210, SapurV1A.1577s0020, SapurV1A.0763s0100, SapurV1A.0832s0210, SapurV1A.0006s0250, SapurV1A.0274s0230, SapurV1A.2684s0040, SapurV1A.3531s0020, SapurV1A.0073s0490, SapurV1A.1724s0010, SapurV1A.1702s0010, SapurV1A.0198s0330, SapurV1A.0095s0590, SapurV1A.0034s0640, SapurV1A.0463s0130, SapurV1A.0845s0010, SapurV1A.0206s0300, SapurV1A.0180s0250, SapurV1A.0374s0050, SapurV1A.0306s0280, SapurV1A.0113s0150, SapurV1A.0196s0150, SapurV1A.0656s0110, SapurV1A.0060s0240,
SapurV1A.0191s0300, SapurV1A.0004s1280, SapurV1A.1536s0040, SapurV1A.0586s0100, SapurV1A.0192s0140, SapurV1A.0065s0710, SapurV1A.0151s0200, SapurV1A.1609s0030, SapurV1A.0111s0170, SapurV1A.0070s0120, SapurV1A.1577s0010, SapurV1A.1436s0080, SapurV1A.0309s0290, SapurV1A.0458s0090, SapurV1A.0806s0130, SapurV1A.0169s0220, SapurV1A.0403s0130, SapurV1A.0633s0260, SapurV1A.0146s0110, SapurV1A.0816s0130, SapurV1A.1480s0010, SapurV1A.0292s0070, SapurV1A.0525s0030, SapurV1A.0867s0010, SapurV1A.0036s0470,
SapurV1A.0201s0230, SapurV1A.0270s0270, SapurV1A.0189s0170, SapurV1A.0125s0350, SapurV1A.0656s0100, SapurV1A.1276s0010, SapurV1A.0022s0690
